Pyridoxine 5'-phosphate biosynthesis in Sulfuriroseicoccus oceanibius

Class: Cofactor biosynthesis. Proteins placed by automatic annotation (unreviewed entries).

Sub-pathway: pyridoxine 5'-phosphate from D-erythrose 4-phosphate
Step 5 of 5: pyridoxine 5'-phosphate synthase (EC 2.6.99.2). Genes: pdxJ (G3M56_008100, A0A7T7F442)
  3-amino-2-oxopropyl phosphate + 1-deoxy-D-xylulose 5-phosphate = pyridoxine 5'-phosphate + phosphate + 2 H2O + H(+) [RHEA:15265]
